UMP biosynthesis via salvage pathway in Rhodobacter aestuarii

Class: Pyrimidine metabolism. Proteins placed by automatic annotation (unreviewed entries).

Sub-pathway: UMP from uracil
Step 1 of 1: uracil phosphoribosyltransferase (EC 2.4.2.9). Genes: upp (SAMN05421580_107154, A0A1N7NBQ8)
  UMP + diphosphate = 5-phospho-alpha-D-ribose 1-diphosphate + uracil [RHEA:13017]
